1,6-anhydro-N-acetylmuramate degradation in Salinicola corii

Class: Amino-sugar metabolism. Proteins placed by automatic annotation (unreviewed entries).

Member: anhydro-N-acetylmuramic acid kinase (EC 2.7.1.170). Genes: anmK (F0A16_13750, A0A640WDM8)
  1,6-anhydro-N-acetyl-beta-muramate + ATP + H2O = N-acetyl-D-muramate 6-phosphate + ADP + H(+) [RHEA:24952]
